Pathway: Ubiquinone and other terpenoid-quinone biosynthesis - Streptomyces cadmiisoli
KEGG pathway scad00130
Organism: Streptomyces cadmiisoli (Prokaryotes > Bacteria > Actinomycetota > Streptomyces)
The steps and any description are KEGG's general ones. This genome's genes are matched to them by orthology.
Class: Metabolism > Metabolism of cofactors and vitamins

Menaquinone biosynthesis, futalosine pathway (module M00930, complete in this genome):
Step 1: Chorismate => 3-[(1-Carboxyvinyl)oxy]benzoate. Chorismate <=> 3-[(1-Carboxyvinyl)oxy]benzoate + H2O (R10666, EC 4.2.1.151). Catalysed by chorismate dehydratase: DN051_17535.
Step 2: 3-[(1-Carboxyvinyl)oxy]benzoate => 6-Amino-6-deoxyfutalosine. S-Adenosyl-L-methionine + 3-[(1-Carboxyvinyl)oxy]benzoate + H2O <=> 6-Amino-6-deoxyfutalosine + L-Methionine + HCO3- (R10667, EC 2.5.1.120). Catalysed by aminodeoxyfutalosine synthase: DN051_17580.
Step 3: 6-Amino-6-deoxyfutalosine => Futalosine. 6-Amino-6-deoxyfutalosine + H2O <=> Futalosine + Ammonia (R10695, EC 3.5.4.40). Catalysed by aminodeoxyfutalosine deaminase: DN051_12055.
Step 4: Futalosine => Dehypoxanthine futalosine. Futalosine + H2O <=> Dehypoxanthine futalosine + Hypoxanthine (R08587, EC 3.2.2.26). Catalysed by futalosine hydrolase: DN051_21835.
Step 5: Dehypoxanthine futalosine => Cyclic dehypoxanthine futalosine. Dehypoxanthine futalosine + S-Adenosyl-L-methionine <=> Cyclic dehypoxanthine futalosine + 5'-Deoxyadenosine + L-Methionine (R08588, EC 1.21.98.1). Catalysed by cyclic dehypoxanthinyl futalosine synthase: mqnC (DN051_17390).
Step 6: Cyclic dehypoxanthine futalosine => 1,4-Dihydroxy-6-naphthoate. Cyclic dehypoxanthine futalosine <=> 1,4-Dihydroxy-6-naphthoate + Glycerone (R08589, EC 4.1.99.29). Catalysed by 5,8-dihydroxy-2-naphthoate synthase: DN051_21830.

Further reactions:
* 4-Hydroxybenzoate + all-trans-Polyprenyl diphosphate => 4-Hydroxy-3-polyprenylbenzoate. all-trans-Polyprenyl diphosphate + 4-Hydroxybenzoate <=> 4-Hydroxy-3-polyprenylbenzoate + Diphosphate (R05000, EC 2.5.1.39). Catalysed by 4-hydroxybenzoate polyprenyltransferase: DN051_17595.
* 2-Methoxy-6-all-trans-polyprenyl-1,4-benzoquinol => 5-Methoxy-2-methyl-3-(all-trans-polyprenyl)benzene-1,4-diol. S-Adenosyl-L-methionine + 2-Methoxy-6-all-trans-polyprenyl-1,4-benzoquinol <=> S-Adenosyl-L-homocysteine + 5-Methoxy-2-methyl-3-(all-trans-polyprenyl)benzene-1,4-diol (R09737, EC 2.1.1.201). Catalysed by demethylmenaquinone methyltransferase / 2-methoxy-6-polyprenyl-1,4-benzoquinol methylase: DN051_17380.
* Demethylmenaquinol => Menaquinol. Demethylmenaquinol + S-Adenosyl-L-methionine <=> Menaquinol + S-Adenosyl-L-homocysteine (R09736, EC 2.1.1.163). Catalysed by demethylmenaquinone methyltransferase / 2-methoxy-6-polyprenyl-1,4-benzoquinol methylase: DN051_17380.
* 4-Hydroxy-3-polyprenylbenzoate => 2-Polyprenylphenol. 2-Polyprenylphenol + CO2 <=> 4-Hydroxy-3-polyprenylbenzoate (R04985, EC 4.1.1.98). Catalysed by 4-hydroxy-3-polyprenylbenzoate decarboxylase: DN051_17600; flavin prenyltransferase: DN051_17590.
* Phylloquinone => Phylloquinol. Phylloquinone + NADH + H+ <=> Phylloquinol + NAD+ (R03816, EC 1.6.5.2). Catalysed by NAD(P)H dehydrogenase (quinone): DN051_03395, DN051_13595, DN051_42915; NAD(P)H dehydrogenase (quinone): DN051_17200.
* Menaquinone => Menaquinol. Menaquinone + H+ + NADH <=> Menaquinol + NAD+ (R02964, EC 1.6.5.2). Catalysed by NAD(P)H dehydrogenase (quinone): DN051_03395, DN051_13595, DN051_42915; NAD(P)H dehydrogenase (quinone): DN051_17200.
* 3-(4-Hydroxyphenyl)pyruvate => Homogentisate. 3-(4-Hydroxyphenyl)pyruvate + Oxygen <=> Homogentisate + CO2 (R02521, EC 1.13.11.27). Catalysed by 4-hydroxyphenylpyruvate dioxygenase: hppD (DN051_24035).
* 4-Hydroxybenzoyl-CoA => 4-Hydroxybenzoate. 4-Hydroxybenzoyl-CoA + H2O <=> 4-Hydroxybenzoate + CoA (R01301, EC 3.1.2.23). Catalysed by 4-hydroxybenzoyl-CoA thioesterase: DN051_01380.
* 2-Polyprenyl-6-methoxy-1,4-benzoquinone + S-Adenosyl-L-methionine <=> 2-Polyprenyl-3-methyl-6-methoxy-1,4-benzoquinone + S-Adenosyl-L-homocysteine (R08774). Catalysed by demethylmenaquinone methyltransferase / 2-methoxy-6-polyprenyl-1,4-benzoquinol methylase: DN051_17380.

Other genes on the map:
* DN051_33980: hypothetical protein

Modules complete in this genome:
* Menaquinone biosynthesis, futalosine pathway (M00930)
